Isopentenyl diphosphate biosynthesis via mevalonate pathway in Mycetomoellerius zeteki

Class: Isoprenoid biosynthesis. Proteins placed by automatic annotation (unreviewed entries).

Sub-pathway: isopentenyl diphosphate from (R)-mevalonate
Step 1 of 3: mevalonate kinase (EC 2.7.1.36). Genes: ALC60_10008 (A0A151WSI6)
  (R)-mevalonate + ATP = (R)-5-phosphomevalonate + ADP + H(+) [RHEA:17065]

Not placed at a step:
Other members. Genes: ALC60_04198 (A0A151X926)
